# [Mycobacterium] burgundiense Mu0053

Carbohydrate-active enzymes of this genome, by CAZy family (locus or protein name [GenBank protein]).
Taxonomy ID: 3064286
Lineage: cellular organisms; Bacteria; Bacillati; Actinomycetota; Actinomycetes; Mycobacteriales; Mycobacteriaceae; Mycolicibacterium; [Mycobacterium] burgundiense
Glycoside Hydrolases (GH) in 30 proteins; GlycosylTransferases (GT) in 40 proteins; Carbohydrate Esterases (CE) in 16 proteins; Carbohydrate-Binding Modules (CBM) in 5 proteins

GH3
  MU0053_004335 [CAJ1509886.1]
GH6
  MU0053_004944 [CAJ1511027.1]
GH13
  MU0053_001388 [CAJ1499338.1]
  MU0053_002383 [CAJ1503224.1]
  MU0053_001236 [CAJ1498749.1]
  MU0053_002640 (TreY) [CAJ1504257.1]
  MU0053_004646 (TreS) [CAJ1510508.1]
GH15
  MU0053_001743 [CAJ1500722.1]
GH16
  MU0053_003464 [CAJ1507295.1]
GH57
  MU0053_003301 [CAJ1506812.1]
GH63
  MU0053_005157 [CAJ1511240.1]
GH65
  MU0053_004542 [CAJ1510300.1]
GH76
  MU0053_004170 [CAJ1509398.1]
GH77
  MU0053_002320 (MalQ) [CAJ1502973.1]
GH178
  MU0053_002551 [CAJ1503902.1]
GH183
  MU0053_000237 [CAJ1495002.1]
  MU0053_001984 [CAJ1501661.1]
  MU0053_004794 [CAJ1510804.1]
  MU0053_004536 [CAJ1510288.1]
GHnc
  MU0053_001160 [CAJ1498446.1]
  MU0053_001633 [CAJ1500287.1]
  MU0053_000951 [CAJ1497607.1]
  MU0053_000901 [CAJ1497407.1]
  MU0053_000702 [CAJ1496630.1]
  MU0053_002404 [CAJ1503310.1]
  MU0053_005039 [CAJ1511122.1]
GT1
  MU0053_001953 [CAJ1501542.1]
  MU0053_001952 [CAJ1501538.1]
  MU0053_001949 [CAJ1501526.1]
  MU0053_004832 [CAJ1510880.1]
  MU0053_004837 [CAJ1510890.1]
  MU0053_004843 [CAJ1510902.1]
  MU0053_004796 [CAJ1510808.1]
  MU0053_003080 [CAJ1505999.1]
GT2
  MU0053_000174 [CAJ1494822.1]
  MU0053_000119 [CAJ1494668.1]
  MU0053_000147 [CAJ1494752.1]
  MU0053_003829 (MftF) [CAJ1508386.1]
  MU0053_002563 [CAJ1503947.1]
  MU0053_003577 [CAJ1507632.1]
  MU0053_003809 [CAJ1508326.1]
GT4
  MU0053_002069 [CAJ1501996.1]
  MU0053_001143 (GlgA) [CAJ1498377.1]
  MU0053_002549 [CAJ1503894.1]
  MU0053_002870 [CAJ1505181.1]
  MU0053_004006 (MshA) [CAJ1508905.1]
  MU0053_003302 [CAJ1506815.1]
  MU0053_004344 [CAJ1509904.1]
  MU0053_003928 [CAJ1508670.1]
GT20
  MU0053_000487 [CAJ1495799.1]
GT28
  MU0053_002096 (MurG) [CAJ1502106.1]
GT35
  MU0053_001389 (GlgP) [CAJ1499342.1]
GT39
  MU0053_000872 [CAJ1497294.1]
GT51
  MU0053_001922 (Pona2) [CAJ1501422.1]
  MU0053_000285 (Pona2) [CAJ1495144.1]
  MU0053_005147 [CAJ1511230.1]
GT53
  MU0053_000135 [CAJ1494716.1]
  MU0053_000136 [CAJ1494719.1]
  MU0053_000137 [CAJ1494722.1]
GT81
  MU0053_001139 [CAJ1498361.1]
GT85
  MU0053_000138 [CAJ1494725.1]
GT87
  MU0053_002076 [CAJ1502024.1]
  MU0053_001092 (fragment) [CAJ1498173.1]
GT89
  MU0053_000122 (ZomB) [CAJ1494677.1]
GT119
  MU0053_000020 [CAJ1494375.1]
  MU0053_002095 (FtsW) [CAJ1502102.1]
CE1
  MU0053_000125 [CAJ1494686.1]
  MU0053_000124 [CAJ1494683.1]
  MU0053_000123 [CAJ1494680.1]
  MU0053_001961 [CAJ1501573.1]
  MU0053_004570 [CAJ1510356.1]
  MU0053_003378 [CAJ1507044.1]
  MU0053_004585 [CAJ1510386.1]
CE5
  MU0053_002517 [CAJ1503764.1]
  MU0053_002448 [CAJ1503489.1]
  MU0053_003747 [CAJ1508142.1]
  MU0053_003748 [CAJ1508145.1]
  MU0053_003481 [CAJ1507348.1]
  MU0053_003749 [CAJ1508148.1]
  MU0053_005050 [CAJ1511133.1]
CE14
  MU0053_001110 (MshB) [CAJ1498246.1]
  MU0053_001003 (McA) [CAJ1497819.1]
CBM48+GH13
  MU0053_001387 (GlgB) [CAJ1499334.1]
  MU0053_002641 (TreZ) [CAJ1504261.1]
  MU0053_004533 (GlgX) [CAJ1510282.1]
  MU0053_002639 (GlgX) [CAJ1504253.1]
CBM50
  MU0053_002327 [CAJ1503001.1]